Pathway: Teichoic acid biosynthesis - Allobosea vestrisii
KEGG pathway bves00552
Organism: Allobosea vestrisii (Prokaryotes > Bacteria > Alphaproteobacteria > Allobosea)
Projected from a reference pathway through KEGG orthologs, so not all of it need apply to this organism.
Class: Metabolism > Glycan biosynthesis and metabolism

## Reactions
* di-trans,poly-cis-Undecaprenyl diphosphate => di-trans,poly-cis-Undecaprenyl phosphate. di-trans,poly-cis-Undecaprenyl diphosphate + H2O <=> di-trans,poly-cis-Undecaprenyl phosphate + Orthophosphate (R05627, EC 3.6.1.27). Catalysed by undecaprenyl-diphosphatase: QO058_21090; undecaprenyl-diphosphatase: QO058_22305.
* N-Acetyl-alpha-D-glucosaminyl-diphospho-ditrans,octacis-undecaprenol + UDP-N-acetyl-D-mannosamine => N-Acetyl-beta-D-mannosaminyl-(1->4)-N-acetyl-alpha-D-glucosaminyl-diphospho-ditrans,octacis-undecaprenol. UDP-N-acetyl-D-mannosamine + N-Acetyl-alpha-D-glucosaminyl-diphospho-ditrans,octacis-undecaprenol <=> N-Acetyl-beta-D-mannosaminyl-(1->4)-N-acetyl-alpha-D-glucosaminyl-diphospho-ditrans,octacis-undecaprenol + UDP (R06129, EC 2.4.1.187). Catalysed by N-acetylglucosaminyldiphosphoundecaprenol N-acetyl-beta-D-mannosaminyltransferase: QO058_29000.
